Pathway: Arginine and proline metabolism - Streptomyces yangpuensis
KEGG pathway syan00330
Organism: Streptomyces yangpuensis (Prokaryotes > Bacteria > Actinomycetota > Streptomyces)
Projected from a reference pathway through KEGG orthologs, so not all of it need apply to this organism.
Class: Metabolism > Amino acid metabolism

[Proline metabolism (module M00972, complete in this genome)]
(1) L-Ornithine <=> L-Glutamate 5-semialdehyde. L-Ornithine + 2-Oxoglutarate <=> L-Glutamate 5-semialdehyde + L-Glutamate (R00667, EC 2.6.1.13). Catalysed by ornithine--oxo-acid transaminase: rocD (NRK68_20790), NRK68_28750.
(2) L-Glutamate 5-semialdehyde <=> (S)-1-Pyrroline-5-carboxylate. L-Glutamate 5-semialdehyde <=> (S)-1-Pyrroline-5-carboxylate + H2O (R03314). Non-enzymatic.
(3) (S)-1-Pyrroline-5-carboxylate <=> L-Proline. L-Proline + NAD+ <=> (S)-1-Pyrroline-5-carboxylate + NADH + H+ (R01248, EC 1.5.1.2). Catalysed by pyrroline-5-carboxylate reductase: proC (NRK68_19040). Alternatively: L-Proline + NADP+ <=> (S)-1-Pyrroline-5-carboxylate + NADPH + H+ (R01251, EC 1.5.1.2). Catalysed by pyrroline-5-carboxylate reductase: proC.
(4) L-Proline => (S)-1-Pyrroline-5-carboxylate. L-Proline + Quinone <=> (S)-1-Pyrroline-5-carboxylate + Hydroquinone (R01253, EC 1.5.5.2). Catalysed by proline dehydrogenase: NRK68_24220.

[Proline biosynthesis, glutamate => proline (module M00015, complete in this genome)]
(1) L-Glutamate => L-Glutamyl 5-phosphate. ATP + L-Glutamate <=> ADP + L-Glutamyl 5-phosphate (R00239, EC 2.7.2.11). Catalysed by glutamate 5-kinase: proB (NRK68_11640).
(2) L-Glutamyl 5-phosphate => L-Glutamate 5-semialdehyde. L-Glutamate 5-semialdehyde + Orthophosphate + NADP+ <=> L-Glutamyl 5-phosphate + NADPH + H+ (R03313, EC 1.2.1.41). Catalysed by glutamate-5-semialdehyde dehydrogenase: NRK68_11630.
(3) L-Glutamate 5-semialdehyde <=> (S)-1-Pyrroline-5-carboxylate. L-Glutamate 5-semialdehyde <=> (S)-1-Pyrroline-5-carboxylate + H2O (R03314). Non-enzymatic.
(4) (S)-1-Pyrroline-5-carboxylate <=> L-Proline. Reaction R01251 (proC), as in step 3 of module M00972.

[Polyamine biosynthesis, arginine => ornithine => putrescine (module M00134, partly present)]
(1) L-Arginine => L-Ornithine. L-Arginine + H2O <=> L-Ornithine + Urea (R00551, EC 3.5.3.1). Catalysed by arginase: NRK68_28160. Alternatively: L-Arginine + 2 H2O <=> L-Ornithine + CO2 + 2 Ammonia (R13308, EC 3.5.3.27). Catalysed by arginine dihydrolase: NRK68_10460, NRK68_26220.
(2) L-Ornithine => Putrescine. Reaction R00670. No gene is listed for this step.

[Polyamine biosynthesis, arginine => agmatine => putrescine => spermidine (module M00133, partly present)]
(1) L-Arginine => Agmatine. L-Arginine <=> Agmatine + CO2 (R00566, EC 4.1.1.19). Catalysed by arginine decarboxylase: NRK68_00430, NRK68_30385.
(2) Agmatine => Putrescine. Reaction R01157. No gene is listed for this step.
(3) New starting compound: S-Adenosyl-L-methionine => S-Adenosylmethioninamine. Reaction R00178. No gene is listed for this step.
(4) S-Adenosylmethioninamine + Putrescine => Spermidine. S-Adenosylmethioninamine + Putrescine <=> 5'-Methylthioadenosine + Spermidine (R01920, EC 2.5.1.16). Catalysed by spermidine synthase: NRK68_18005.

[Further reactions]
N4-Acetylaminobutanal => 4-Acetamidobutanoate. N4-Acetylaminobutanal + NAD+ + H2O <=> 4-Acetamidobutanoate + NADH + H+ (R05050, EC 1.2.1.3). Catalysed by aldehyde dehydrogenase (NAD+): NRK68_04385, NRK68_06315, NRK68_07605, NRK68_10650, NRK68_18635, NRK68_21080.
L-Arginine <=> Guanidinoacetate. L-Arginine + Glycine <=> L-Ornithine + Guanidinoacetate (R00565, EC 2.1.4.1). Catalysed by glycine amidinotransferase: NRK68_32110.
L-Glutamate 5-semialdehyde => L-Glutamate. L-Glutamate 5-semialdehyde + NADP+ + H2O <=> L-Glutamate + NADPH + H+ (R13148, EC 1.2.1.88). Catalysed by 1-pyrroline-5-carboxylate dehydrogenase: pruA (NRK68_24225).
N(omega)-Hydroxyarginine => Nitric oxide. 2 N(omega)-Hydroxyarginine + Reduced flavodoxin + 2 Oxygen <=> 2 L-Citrulline + 2 Nitric oxide + Oxidized flavodoxin + 2 H2O (R11713, EC 1.14.14.47). Catalysed by nitric-oxide synthase, bacterial: NRK68_04255.
4-Guanidinobutanamide => 4-Guanidinobutanoate. 4-Guanidinobutanamide + H2O <=> 4-Guanidinobutanoate + Ammonia (R03180, EC 3.5.1.4). Catalysed by amidase: NRK68_01190, NRK68_30070.
4-Aminobutanoate => 4-Guanidinobutanoate. L-Arginine + 4-Aminobutanoate <=> L-Ornithine + 4-Guanidinobutanoate (R01989, EC 2.1.4.1). Catalysed by glycine amidinotransferase: NRK68_32110.
L-Arginine => N(omega)-Hydroxyarginine. 2 L-Arginine + 2 Reduced flavodoxin + 2 Oxygen <=> 2 N(omega)-Hydroxyarginine + 2 Oxidized flavodoxin + 2 H2O (R11712, EC 1.14.14.47). Catalysed by nitric-oxide synthase, bacterial: NRK68_04255.
Agmatine => N-Carbamoylputrescine. Agmatine + H2O <=> N-Carbamoylputrescine + Ammonia (R01416, EC 3.5.3.12). Catalysed by agmatine deiminase: NRK68_04880, NRK68_04915, NRK68_04925, NRK68_04940, NRK68_24285.
N-Carbamoylputrescine => Putrescine. N-Carbamoylputrescine + H2O <=> Putrescine + CO2 + Ammonia (R01152, EC 3.5.1.53). Catalysed by N-carbamoylputrescine amidase: NRK68_30690, NRK68_30695.
4-Aminobutyraldehyde => 4-Aminobutanoate. 4-Aminobutyraldehyde + NADP+ + H2O <=> 4-Aminobutanoate + NADPH + H+ (R01986, EC 1.2.1.3). Catalysed by aldehyde dehydrogenase (NAD+): NRK68_04385, NRK68_06315, NRK68_07605, NRK68_10650, NRK68_18635, NRK68_21080.
4-Aminobutyraldehyde => 4-Aminobutanoate. 4-Aminobutyraldehyde + NAD+ + H2O <=> 4-Aminobutanoate + NADH + H+ (R02549, EC 1.2.1.3). Catalysed by aldehyde dehydrogenase (NAD+): NRK68_04385, NRK68_06315, NRK68_07605, NRK68_10650, NRK68_18635, NRK68_21080.
Putrescine => N-Acetylputrescine. Acetyl-CoA + Putrescine <=> CoA + N-Acetylputrescine (R01154, EC 2.3.1.57). Catalysed by diamine N-acetyltransferase: NRK68_27775.
Creatinine => N-Methylhydantoin. Creatinine + H2O <=> N-Methylhydantoin + Ammonia (R02922, EC 3.5.4.21). Catalysed by cytosine/creatinine deaminase: codA (NRK68_18210), NRK68_19975.
L-Glutamate 5-semialdehyde => L-Glutamate. L-Glutamate 5-semialdehyde + NAD+ + H2O <=> L-Glutamate + NADH + H+ (R00245, EC 1.2.1.88). Catalysed by 1-pyrroline-5-carboxylate dehydrogenase: pruA.
(S)-1-Pyrroline-5-carboxylate => L-Glutamate. (S)-1-Pyrroline-5-carboxylate + NAD+ + 2 H2O <=> L-Glutamate + NADH + H+ (R00707, EC 1.2.1.88). Catalysed by 1-pyrroline-5-carboxylate dehydrogenase: pruA.
L-1-Pyrroline-3-hydroxy-5-carboxylate => Hydroxyproline. Hydroxyproline + NAD+ <=> L-1-Pyrroline-3-hydroxy-5-carboxylate + NADH + H+ (R03291, EC 1.5.1.2). Catalysed by pyrroline-5-carboxylate reductase: proC.
L-1-Pyrroline-3-hydroxy-5-carboxylate => Hydroxyproline. Hydroxyproline + NADP+ <=> L-1-Pyrroline-3-hydroxy-5-carboxylate + NADPH + H+ (R03293, EC 1.5.1.2). Catalysed by pyrroline-5-carboxylate reductase: proC.
L-4-Hydroxyglutamate semialdehyde => L-erythro-4-Hydroxyglutamate. L-erythro-4-Hydroxyglutamate + NADH + H+ <=> L-4-Hydroxyglutamate semialdehyde + NAD+ + H2O (R05051, EC 1.2.1.88). Catalysed by 1-pyrroline-5-carboxylate dehydrogenase: pruA.
L-erythro-4-Hydroxyglutamate => (4R)-4-Hydroxy-2-oxoglutarate. L-erythro-4-Hydroxyglutamate + 2-Oxoglutarate <=> (4R)-4-Hydroxy-2-oxoglutarate + L-Glutamate (R05052, EC 2.6.1.1). Catalysed by aspartate aminotransferase: NRK68_20035; aspartate aminotransferase: NRK68_27995.
L-1-Pyrroline-3-hydroxy-5-carboxylate => L-erythro-4-Hydroxyglutamate. L-1-Pyrroline-3-hydroxy-5-carboxylate + NAD+ + 2 H2O <=> L-erythro-4-Hydroxyglutamate + NADH + H+ (R04444, EC 1.2.1.88). Catalysed by 1-pyrroline-5-carboxylate dehydrogenase: pruA.
L-1-Pyrroline-3-hydroxy-5-carboxylate => L-erythro-4-Hydroxyglutamate. L-1-Pyrroline-3-hydroxy-5-carboxylate + NADP+ + 2 H2O <=> L-erythro-4-Hydroxyglutamate + NADPH + H+ (R04445, EC 1.2.1.88). Catalysed by 1-pyrroline-5-carboxylate dehydrogenase: pruA.
L-Proline <=> D-Proline (R01255, EC 5.1.1.4). Catalysed by proline racemase: NRK68_26450, NRK68_26455.

[Other genes on the map]
speB (NRK68_12270): agmatinase [K25365; EC 3.5.3.7, 3.5.3.10]
NRK68_29280: NAD(P)/FAD-dependent oxidoreductase [K29126; EC 1.4.3.11]

[Modules complete in this genome]
Proline biosynthesis, glutamate => proline (M00015)
Proline degradation, proline => glutamate (M00970)
Proline metabolism (M00972)
